Siroheme biosynthesis in Lutimaribacter pacificus

Class: Porphyrin-containing compound metabolism. Proteins placed by automatic annotation (unreviewed entries).

Other members. Genes: SAMN05444142_103495 (A0A1H0IWP6), SAMN05444142_103460 (A0A1H0IZJ8)
